N(7)-methylguanine-tRNA biosynthesis in Levilactobacillus suantsaiihabitans

Class: tRNA modification. Proteins placed by automatic annotation (unreviewed entries).

Member: tRNA (guanine(46)-N(7))-methyltransferase (EC 2.1.1.33). Genes: trmB (EGT51_09750, A0A4Z0J6G3)
  guanosine(46) in tRNA + S-adenosyl-L-methionine = N(7)-methylguanosine(46) in tRNA + S-adenosyl-L-homocysteine [RHEA:42708]
